Protoporphyrin-IX biosynthesis in Mikania micrantha

Class: Porphyrin-containing compound metabolism. Proteins placed by automatic annotation (unreviewed entries).

Sub-pathway: 5-aminolevulinate from L-glutamyl-tRNA(Glu)
Step 1 of 2: glutamyl-tRNA reductase (EC 1.2.1.70). Genes: E3N88_40135 (A0A5N6LP18), E3N88_27790 (A0A5N6MXN4), E3N88_27811 (A0A5N6MYU8), E3N88_26322 (A0A5N6N905)
  (S)-4-amino-5-oxopentanoate + tRNA(Glu) + NADP(+) = L-glutamyl-tRNA(Glu) + NADPH + H(+) [RHEA:12344]
Step 2 of 2: glutamate-1-semialdehyde 2,1-aminomutase (EC 5.4.3.8). Genes: E3N88_21195 (A0A5N6NJ90)
  (S)-4-amino-5-oxopentanoate = 5-aminolevulinate [RHEA:14265]

Sub-pathway: coproporphyrinogen-III from 5-aminolevulinate
Step 3 of 4: uroporphyrinogen-III synthase (EC 4.2.1.75). Genes: E3N88_20759 (A0A5N6NHW4), E3N88_20755 (A0A5N6NHZ2), E3N88_20757 (A0A5N6NIC4), E3N88_20752 (A0A5N6NJ46), E3N88_20762 (A0A5N6NJ56)
  hydroxymethylbilane = uroporphyrinogen III + H2O [RHEA:18965]
Step 4 of 4: uroporphyrinogen decarboxylase (EC 4.1.1.37). Genes: E3N88_35306 (A0A5N6M1I0), E3N88_03424 (A0A5N6Q8T0)
  uroporphyrinogen III + 4 H(+) = coproporphyrinogen III + 4 CO2 [RHEA:19865]

Sub-pathway: protoporphyrinogen-IX from coproporphyrinogen-III (O2 route)
Step 1 of 1: coproporphyrinogen oxidase (EC 1.3.3.3). Genes: E3N88_26822 (A0A5N6MVK6)
  coproporphyrinogen III + O2 + 2 H(+) = protoporphyrinogen IX + 2 CO2 + 2 H2O [RHEA:18257]

Sub-pathway: protoporphyrin-IX from protoporphyrinogen-IX
Step 1 of 1: protoporphyrinogen oxidase (EC 1.3.3.4). Genes: E3N88_22142 (A0A5N6N9N3), E3N88_24194 (A0A5N6NH69)
  protoporphyrinogen IX + 3 O2 = protoporphyrin IX + 3 H2O2 [RHEA:25576]

Not placed at a step:
Other members. Genes: E3N88_25614 (A0A5N6N6N7), E3N88_14169 (A0A5N6P0R2), E3N88_14178 (A0A5N6P1Z8), E3N88_07056 (A0A5N6PSV4)
